Agmatine biosynthesis in Lusitaniella coriacea LEGE 07157

Class: Amine and polyamine biosynthesis. Proteins placed by automatic annotation (unreviewed entries).

Sub-pathway: agmatine from L-arginine
Step 1 of 1: arginine decarboxylase (EC 4.1.1.19). Genes: speA (IQ249_08085, A0A8J7J1K7)
  L-arginine + H(+) = agmatine + CO2 [RHEA:17641]
